Riboflavin metabolism - Nakamurella multipartita
KEGG pathway nml00740
Organism: Nakamurella multipartita (Prokaryotes > Bacteria > Actinomycetota > Nakamurella)
Derived from the reference map by orthology, which does not show that the pathway is active here.
Class: Metabolism > Metabolism of cofactors and vitamins

[Riboflavin biosynthesis, plants and bacteria, GTP => riboflavin/FMN/FAD (module M00125, partly present)]
1) GTP => 2,5-Diamino-6-(5-phospho-D-ribosylamino)pyrimidin-4(3H)-one. GTP + 4 H2O <=> Formate + 2,5-Diamino-6-(5-phospho-D-ribosylamino)pyrimidin-4(3H)-one + 2 Orthophosphate (R00425, EC 3.5.4.25). Catalysed by 3,4-dihydroxy 2-butanone 4-phosphate synthase / GTP cyclohydrolase II: Namu_4151.
2) 2,5-Diamino-6-(5-phospho-D-ribosylamino)pyrimidin-4(3H)-one => 5-Amino-6-(5'-phosphoribosylamino)uracil. 2,5-Diamino-6-(5-phospho-D-ribosylamino)pyrimidin-4(3H)-one + H2O <=> 5-Amino-6-(5'-phosphoribosylamino)uracil + Ammonia (R03459, EC 3.5.4.26). Catalysed by diaminohydroxyphosphoribosylaminopyrimidine deaminase / 5-amino-6-(5-phosphoribosylamino)uracil reductase: Namu_0753.
3) 5-Amino-6-(5'-phosphoribosylamino)uracil => 5-Amino-6-(5'-phospho-D-ribitylamino)uracil. 5-Amino-6-(5'-phospho-D-ribitylamino)uracil + NADP+ <=> 5-Amino-6-(5'-phosphoribosylamino)uracil + NADPH + H+ (R03458, EC 1.1.1.193). Catalysed by diaminohydroxyphosphoribosylaminopyrimidine deaminase / 5-amino-6-(5-phosphoribosylamino)uracil reductase: Namu_0753.
4) 5-Amino-6-(5'-phospho-D-ribitylamino)uracil => 5-Amino-6-(1-D-ribitylamino)uracil. Reaction R07280. No gene is listed for this step.
5) New starting compound: D-Ribulose 5-phosphate => L-3,4-Dihydroxybutan-2-one 4-phosphate. D-Ribulose 5-phosphate <=> L-3,4-Dihydroxybutan-2-one 4-phosphate + Formate (R07281, EC 4.1.99.12). Catalysed by 3,4-dihydroxy 2-butanone 4-phosphate synthase / GTP cyclohydrolase II: Namu_4151.
6) 5-Amino-6-(1-D-ribitylamino)uracil + L-3,4-Dihydroxybutan-2-one 4-phosphate => 6,7-Dimethyl-8-(D-ribityl)lumazine. 5-Amino-6-(1-D-ribitylamino)uracil + L-3,4-Dihydroxybutan-2-one 4-phosphate <=> 6,7-Dimethyl-8-(D-ribityl)lumazine + 2 H2O + Orthophosphate (R04457, EC 2.5.1.78). Catalysed by 6,7-dimethyl-8-ribityllumazine synthase: Namu_4150.
7) 6,7-Dimethyl-8-(D-ribityl)lumazine => Riboflavin. 2 6,7-Dimethyl-8-(D-ribityl)lumazine <=> Riboflavin + 5-Amino-6-(1-D-ribitylamino)uracil (R00066, EC 2.5.1.9). Catalysed by riboflavin synthase: Namu_4152.
8) Riboflavin => FMN. ATP + Riboflavin <=> ADP + FMN (R00549, EC 2.7.1.26). Catalysed by riboflavin kinase / FMN adenylyltransferase: Namu_2214.
9) FMN => FAD. ATP + FMN <=> Diphosphate + FAD (R00161, EC 2.7.7.2). Catalysed by riboflavin kinase / FMN adenylyltransferase: Namu_2214.

[Further reactions]
  FMN => Reduced FMN. Reduced FMN + NADP+ <=> FMN + NADPH + H+ (R05706, EC 1.5.1.38). Catalysed by FMN reductase: Namu_0700, Namu_4350, Namu_4580.
  Prenol => Dimethylallyl phosphate. Prenol + ATP <=> Dimethylallyl phosphate + ADP (R12897, EC 2.7.1.-). Catalysed by hydroxyethylthiazole kinase: Namu_5186.
